Organism: Streptomyces turgidiscabies Car8. Proteins placed by automatic annotation (unreviewed entries).

Sub-pathway: L-glutamate 5-semialdehyde from L-glutamate
Step 1 of 2: glutamate 5-kinase (EC 2.7.2.11). Genes: proB (STRTUCAR8_03904, L7FC90)
  L-glutamate + ATP = L-glutamyl 5-phosphate + ADP [RHEA:14877]
Step 2 of 2: glutamate-5-semialdehyde dehydrogenase (EC 1.2.1.41). Genes: proA (STRTUCAR8_03902, L7FDE1)
  L-glutamate 5-semialdehyde + phosphate + NADP(+) = L-glutamyl 5-phosphate + NADPH + H(+) [RHEA:19541]

Sub-pathway: L-proline from L-glutamate 5-semialdehyde
Step 1 of 1: pyrroline-5-carboxylate reductase (EC 1.5.1.2). Genes: proC (STRTUCAR8_04829, L7F5Y1)
  L-proline + NAD(+) = (S)-1-pyrroline-5-carboxylate + NADH + 2 H(+) [RHEA:14105]
  L-proline + NADP(+) = (S)-1-pyrroline-5-carboxylate + NADPH + 2 H(+) [RHEA:14109]

Not placed at a step:
Other members. Genes: rocD (STRTUCAR8_01144, L7FIQ1)

Pathway: L-proline biosynthesis (amino-acid biosynthesis) in Streptomyces turgidiscabies Car8.
